A KEGG organism pathway
Organism: Fructilactobacillus carniphilus (Prokaryotes > Bacteria > Bacilli > Fructilactobacillus)
Derived from the reference map by orthology, which does not show that the pathway is active here.
Only part of this genome's gene assignments is listed here.

Genes
- secA (M3M37_03975): preprotein translocase subunit SecA [K03070; EC 7.4.2.8]
- secA2 (M3M37_04020): preprotein translocase subunit SecA [K03070; EC 7.4.2.8]
- secA (M3M37_04220): preprotein translocase subunit SecA [K03070; EC 7.4.2.8]
- secE (M3M37_04445): preprotein translocase subunit SecE [K03073]
- secG (M3M37_04125): preprotein translocase subunit SecG [K03075]
- ffh (M3M37_02635): signal recognition particle subunit SRP54 [K03106; EC 3.6.5.4]
- ftsY (M3M37_02645): fused signal recognition particle receptor [K03110]
- yajC (M3M37_03355): preprotein translocase subunit YajC [K03210]
- yidC (M3M37_02885): YidC/Oxa1 family membrane protein insertase [K03217]
- yidC (M3M37_06290): YidC/Oxa1 family membrane protein insertase [K03217]

Name of this pathway: Bacterial secretion system - Fructilactobacillus carniphilus
KEGG pathway fcp03070
Class: Environmental Information Processing > Membrane transport

Gram-negative bacteria secrete a wide range of proteins whose functions include biogenesis of organelles, such as pilli and flagella, nutrient acquisition, virulence, and efflux of drugs and other toxins. Six distinct secretion systems have been shown to mediate protein export through the inner and outer membranes of Gram-negative bacteria. These pathways are highly conserved throughout the Gram-negative bacterial species. In Gram-positive bacteria, secreted proteins are commonly translocated across the single membrane by the Sec pathway or the two-arginine (Tat) pathway.
